Organism: Daucus carota
Source: MapMan bin assignment (PLAZA 5.0)

Genes assigned to this bin (2):
- DCAR_020992
- DCAR_013024

MapMan bin: Amino acid metabolism > biosynthesis > aspartate family > aspartate-derived amino acids > methionine > salvage pathway > trifunctional methylthioribulose-1-phosphate dehydratase/enolase/phosphatase (DEP)
Identifier: 4.1.2.2.6.4.4
Parent bin: Amino acid metabolism > biosynthesis > aspartate family > aspartate-derived amino acids > methionine > salvage pathway
